IMP biosynthesis via salvage pathway in Lynx canadensis

Class: Purine metabolism. Proteins placed by automatic annotation (unreviewed entries).

Sub-pathway: IMP from AMP
Step 1 of 1: AMP deaminase (EC 3.5.4.6). Genes: AMPD2 (A0A667HPG8), AMPD3 (A0A667HUT9), AMPD1 (A0A667IAG9)
  AMP + H2O + H(+) = IMP + NH4(+) [RHEA:14777]

Sub-pathway: IMP from hypoxanthine
Step 1 of 1: hypoxanthine phosphoribosyltransferase (EC 2.4.2.8). Genes: PRTFDC1 (A0A667GJ02)
  IMP + diphosphate = hypoxanthine + 5-phospho-alpha-D-ribose 1-diphosphate [RHEA:17973]
Step 1 of 1: hypoxanthine phosphoribosyltransferase (EC 2.4.2.8). Genes: HPRT1 (A0A667IBW3)
  IMP + diphosphate = hypoxanthine + 5-phospho-alpha-D-ribose 1-diphosphate [RHEA:17973]
  GMP + diphosphate = guanine + 5-phospho-alpha-D-ribose 1-diphosphate [RHEA:25424]
Step 1 of 1: hypoxanthine phosphoribosyltransferase (EC 2.4.2.8). Genes: LOC115500112 (A0A667IVL3)
  GMP + diphosphate = guanine + 5-phospho-alpha-D-ribose 1-diphosphate [RHEA:25424]
  IMP + diphosphate = hypoxanthine + 5-phospho-alpha-D-ribose 1-diphosphate [RHEA:17973]
